Pathway: Galactose metabolism - Pontibacillus chungwhensis
KEGG pathway pchu00052
Organism: Pontibacillus chungwhensis (Prokaryotes > Bacteria > Bacilli > Pontibacillus)
Derived from the reference map by orthology, which does not show that the pathway is active here.
Class: Metabolism > Carbohydrate metabolism

Reactions
- UDP-alpha-D-galactose <=> UDP-glucose. UDP-glucose <=> UDP-alpha-D-galactose (R00291, EC 5.1.3.2). Catalysed by UDP-glucose 4-epimerase: galE (QNI29_05865), galE (QNI29_19100).
- D-Galactonate => 2-Dehydro-3-deoxy-D-galactonate. D-Galactonate <=> 2-Dehydro-3-deoxy-D-galactonate + H2O (R03033, EC 4.2.1.6). Catalysed by galactonate dehydratase: dgoD (QNI29_05405).
- 2-Dehydro-3-deoxy-D-galactonate => 2-Dehydro-3-deoxy-6-phospho-D-galactonate. ATP + 2-Dehydro-3-deoxy-D-galactonate <=> ADP + 2-Dehydro-3-deoxy-6-phospho-D-galactonate (R03387, EC 2.7.1.58). Catalysed by 2-dehydro-3-deoxygalactonokinase: QNI29_05400.
- D-Tagatose 6-phosphate <=> D-Tagatose 1,6-bisphosphate. D-Tagatose 6-phosphate + ATP <=> D-Tagatose 1,6-bisphosphate + ADP (R03236, EC 2.7.1.11). Catalysed by 6-phosphofructokinase 1: pfkA (QNI29_15835).
- D-Tagatose 6-phosphate <=> D-Tagatose 1,6-bisphosphate. CTP + D-Tagatose 6-phosphate <=> CDP + D-Tagatose 1,6-bisphosphate (R03237, EC 2.7.1.11). Catalysed by 6-phosphofructokinase 1: pfkA.
- D-Tagatose 6-phosphate <=> D-Tagatose 1,6-bisphosphate. UTP + D-Tagatose 6-phosphate <=> UDP + D-Tagatose 1,6-bisphosphate (R03238, EC 2.7.1.11). Catalysed by 6-phosphofructokinase 1: pfkA.
- D-Tagatose 6-phosphate <=> D-Tagatose 1,6-bisphosphate. ITP + D-Tagatose 6-phosphate <=> IDP + D-Tagatose 1,6-bisphosphate (R03239, EC 2.7.1.11). Catalysed by 6-phosphofructokinase 1: pfkA.
- alpha-D-Glucose <=> alpha-D-Glucose 6-phosphate. ATP + alpha-D-Glucose <=> ADP + alpha-D-Glucose 6-phosphate (R01786, EC 2.7.1.2). Catalysed by glucokinase: QNI29_14425.
- Sucrose => D-Glucose + D-Fructose. Sucrose + H2O <=> D-Fructose + D-Glucose (R00801, EC 3.2.1.10, 3.2.1.20, 3.2.1.26). Catalysed by oligo-1,6-glucosidase: QNI29_06855, QNI29_07180; alpha-glucosidase: QNI29_04815, QNI29_12155, QNI29_13790, QNI29_18255; beta-fructofuranosidase: QNI29_02545, QNI29_05570.
- Raffinose => Melibiose. Raffinose + H2O <=> Melibiose + D-Fructose (R02410, EC 3.2.1.26). Catalysed by beta-fructofuranosidase: QNI29_02545, QNI29_05570.
- Stachyose => D-Gal alpha 1->6D-Gal alpha 1->6D-Glucose. Stachyose + H2O <=> D-Gal alpha 1->6D-Gal alpha 1->6D-Glucose + D-Fructose (R03635, EC 3.2.1.26). Catalysed by beta-fructofuranosidase: QNI29_02545, QNI29_05570.
- D-Glucose 1-phosphate <=> UDP-glucose. UTP + D-Glucose 1-phosphate <=> Diphosphate + UDP-glucose (R00289, EC 2.7.7.9). Catalysed by UTP--glucose-1-phosphate uridylyltransferase: galU (QNI29_18240), galU (QNI29_18460).
- D-Glucose 1-phosphate <=> alpha-D-Glucose 6-phosphate (R00959, EC 5.4.2.2). Catalysed by phosphoglucomutase: QNI29_20040.
